# Cytoskeleton organisation > microtubular network > microtubule Tubulin heterodimer formation > Augmin gamma-Tubulin Ring Complex recruiting complex > component AUG7

Organism: Oryza alta
Source: MapMan bin assignment (PLAZA 5.0)

Genes assigned to this bin (2):
- GWHGAZTO006174
- GWHGAZTO058489

Identifier: 20.1.2.2.7
Parent bin: Cytoskeleton organisation > microtubular network > microtubule Tubulin heterodimer formation > Augmin gamma-Tubulin Ring Complex recruiting complex
